1802.11 (emmamglass/ProbioticsAndWomensHealth): fatty acid beta-oxidation II (peroxisome)
Organism: Mycobacterium farcinogenes
3 reactions and 49 genes.
The model file names no subsystems; reactions are grouped by the subsystem or pathway that their identifiers have in BiGG, VMH, KEGG or MetaCyc, so a group may be only a fragment of its pathway.
Identifiers like mmal:CKJ54_10545 are KEGG genes, often of other species, which seem to stand in for this genome's matching genes.

1. Acyl-Coa Oxidase, EC 1.3.3.6
   Myristoyl-CoA + O2 => H2O2 + (2E)-Tetradecenoyl-CoA  (cytosol)
   Genes: mmal:CKJ54_10545 or mmi:MMAR_3982 or rpa:RPA1709 or rca:Rcas_1889 or mft:XA26_19530 or rpa:RPA1710 or rpt:Rpal_1908 or rpc:RPC_2197 or myv:G155_00435 or rpa:RPA4798 or myv:G155_24320 or sand:H3309_14440 or mft:XA26_07840 or mft:XA26_42280 or mft:XA26_42170 or fal:FRAAL2621 or myv:G155_10170 or mcb:Mycch_5799 or mft:XA26_13360 or bbet:F8237_09150 or mft:XA26_42240 or mdx:BTO20_29120 or psey:GU243_03785 or dit:C3V38_08715 or myv:G155_19035 or boz:DBV39_08730 or rme:Rmet_4575 or myv:G155_11885 or rha:RHA1_ro10306 or fre:Franean1_4497 or rpa:RPA1236 or rrz:CS378_12610 or gor:KTR9_2786 or reh:H16_B0722 or myv:G155_10110 or mav:MAV_1877 or psee:FRP1_20730 or mft:XA26_04840 or cdo:CDOO_09020 or eke:EK0264_09235

2. Acyl-Coa Oxidase, EC 1.3.3.6
   Palmitoyl-CoA + O2 => (2E)-Hexadecenoyl-CoA + H2O2  (cytosol)
   Genes: mmal:CKJ54_10545 or mmi:MMAR_3982 or rpa:RPA1709 or rca:Rcas_1889 or mft:XA26_19530 or rpa:RPA1710 or rpt:Rpal_1908 or rpc:RPC_2197 or myv:G155_00435 or rpa:RPA4798 or myv:G155_24320 or sand:H3309_14440 or mft:XA26_07840 or mft:XA26_42280 or mft:XA26_42170 or fal:FRAAL2621 or myv:G155_10170 or mcb:Mycch_5799 or mft:XA26_13360 or bbet:F8237_09150 or mft:XA26_42240 or mdx:BTO20_29120 or psey:GU243_03785 or dit:C3V38_08715 or myv:G155_19035 or boz:DBV39_08730 or rme:Rmet_4575 or myv:G155_11885 or rha:RHA1_ro10306 or fre:Franean1_4497 or rpa:RPA1236 or rrz:CS378_12610 or gor:KTR9_2786 or reh:H16_B0722 or myv:G155_10110 or mav:MAV_1877 or psee:FRP1_20730 or mft:XA26_04840 or cdo:CDOO_09020 or eke:EK0264_09235

3. Acyl-Coa Oxidase, EC 1.3.3.6
   Hexanoyl-CoA + O2 => (2E)-Hexenoyl-CoA + H2O2  (cytosol)
   Genes: mmal:CKJ54_10545 or mmi:MMAR_3982 or rpa:RPA1709 or rca:Rcas_1889 or mft:XA26_19530 or rpa:RPA1710 or rpt:Rpal_1908 or ptb:DER53_04220 or rpc:RPC_2197 or myv:G155_00435 or svc:STVA_39160 or rpa:RPA4798 or myv:G155_24320 or sand:H3309_14440 or gps:C427_1949 or mft:XA26_07840 or mft:XA26_42280 or mft:XA26_42170 or fal:FRAAL2621 or myv:G155_10170 or mcb:Mycch_5799 or mft:XA26_13360 or bbet:F8237_09150 or vil:CFK37_07720 or mft:XA26_42240 or mdx:BTO20_29120 or psey:GU243_03785 or dit:C3V38_08715 or myv:G155_19035 or boz:DBV39_08730 or rme:Rmet_4575 or myv:G155_11885 or rha:RHA1_ro10306 or bmb:BruAb1_1314 or fre:Franean1_4497 or rpa:RPA1236 or rrz:CS378_12610 or gor:KTR9_2786 or reh:H16_B0752 or reh:H16_B0722 or ncb:C0V82_19395 or ctc:CTC_01387 or myv:G155_10110 or mav:MAV_1877 or psee:FRP1_20730 or sje:AAV35_002160 or mft:XA26_04840 or cdo:CDOO_09020 or eke:EK0264_09235

Genes: mmal:CKJ54_10545, mmi:MMAR_3982, rpa:RPA1709, rca:Rcas_1889, mft:XA26_19530, rpa:RPA1710, rpt:Rpal_1908, rpc:RPC_2197, myv:G155_00435, rpa:RPA4798, myv:G155_24320, sand:H3309_14440, mft:XA26_07840, mft:XA26_42280, mft:XA26_42170, fal:FRAAL2621, myv:G155_10170, mcb:Mycch_5799, mft:XA26_13360, bbet:F8237_09150, mft:XA26_42240, mdx:BTO20_29120, psey:GU243_03785, dit:C3V38_08715, myv:G155_19035, boz:DBV39_08730, rme:Rmet_4575, myv:G155_11885, rha:RHA1_ro10306, fre:Franean1_4497, rpa:RPA1236, rrz:CS378_12610, gor:KTR9_2786, reh:H16_B0722, myv:G155_10110, mav:MAV_1877, psee:FRP1_20730, mft:XA26_04840, cdo:CDOO_09020, eke:EK0264_09235, ptb:DER53_04220, svc:STVA_39160, gps:C427_1949, vil:CFK37_07720, bmb:BruAb1_1314, reh:H16_B0752, ncb:C0V82_19395, ctc:CTC_01387, sje:AAV35_002160